L-tyrosine biosynthesis in Mixta intestinalis

Class: Amino-acid biosynthesis. Proteins placed by automatic annotation (unreviewed entries).

Sub-pathway: (4-hydroxyphenyl)pyruvate from prephenate (NAD(+) route)
Step 1 of 1: prephenate dehydrogenase (EC 1.3.1.12); chorismate mutase (EC 5.4.99.5). Genes: tyrA (C7M51_02489, A0A6P1Q1S1)
  prephenate + NAD(+) = 3-(4-hydroxyphenyl)pyruvate + CO2 + NADH [RHEA:13869]
  chorismate = prephenate [RHEA:13897]
